# Protein modification > targeting peptide maturation > mitochondrion > preprotein processing peptidase (ATP23)

Organism: Medicago truncatula
Source: MapMan bin assignment (PLAZA 5.0)

Genes assigned to this bin (4):
Medtr4g052800, Medtr4g052810, Medtr8g021030, Medtr8g021060

Identifier: 18.11.2.5
Parent bin: Protein modification > targeting peptide maturation > mitochondrion
